Atrazine degradation - Aquipseudomonas alcaligenes
KEGG pathway palc00791
Organism: Aquipseudomonas alcaligenes (Prokaryotes > Bacteria > other Gammaproteobacteria > Aquipseudomonas)
Genes are placed on KEGG's reference pathway by orthology. The organism may not use every step.
Only part of this genome's gene assignments is listed here.
Class: Metabolism > Xenobiotics biodegradation and metabolism

Reactions:
- Urea => CO2. Urea + H2O <=> CO2 + 2 Ammonia (R00131, EC 3.5.1.5). Catalysed by urease subunit alpha: ureC (A0T30_06360); urease subunit beta: ureB (A0T30_06365); urease subunit gamma: ureA (A0T30_06375).
- Urea => Urea-1-carboxylate. ATP + Urea + HCO3- <=> ADP + Orthophosphate + Urea-1-carboxylate (R00774, EC 6.3.4.6). Catalysed by urea/guanidine carboxylase: A0T30_07810.
- Urea-1-carboxylate => CO2. Urea-1-carboxylate + H2O <=> 2 CO2 + 2 Ammonia (R00005, EC 3.5.1.54). Catalysed by allophanate hydrolase: A0T30_06435.
- Urea => HCO3-. Urea + 2 H2O <=> HCO3- + 2 Ammonia (R13420, EC 3.5.1.5). Catalysed by urease subunit alpha: ureC; urease subunit beta: ureB; urease subunit gamma: ureA.
- ATP + Guanidine + HCO3- <=> ADP + Orthophosphate + Carboxyguanidine (R13626, EC 6.3.4.26). Catalysed by urea/guanidine carboxylase: A0T30_07810.
- Carboxyguanidine + H2O <=> Urea-1-carboxylate + Ammonia (R13628, EC 3.5.1.140). Catalysed by carboxyguanidine deiminase: A0T30_07820; carboxyguanidine deiminase: A0T30_07815.
